Pathway: Aminobenzoate degradation - Vibrio harveyi
KEGG pathway vhr00627
Organism: Vibrio harveyi (Prokaryotes > Bacteria > other Gammaproteobacteria > Vibrio)
Derived from the reference map by orthology, which does not show that the pathway is active here.
Class: Metabolism > Xenobiotics biodegradation and metabolism

Reactions:
- Benzoyl phosphate => Benzoate. Benzoyl phosphate + H2O <=> Benzoate + Orthophosphate (R01421, EC 3.6.1.7). Catalysed by acylphosphatase: AL538_00980.
- Phenol => 4-Hydroxybenzoate. 4-Hydroxybenzoate <=> Phenol + CO2 (R01238, EC 4.1.1.61). Catalysed by flavin prenyltransferase: AL538_11100.
- 3-Hydroxy-5-oxohexanoate => 3-Hydroxy-5-oxohexanoyl-CoA. 3-Hydroxy-5-oxohexanoate + Acetyl-CoA <=> 3-Hydroxy-5-oxohexanoyl-CoA + Acetate (R07832, EC 2.8.3.8). Catalysed by acetate CoA/acetoacetate CoA-transferase alpha subunit: AL538_18450; acetate CoA/acetoacetate CoA-transferase beta subunit: AL538_18455.
